One subsystem of 61621 (GEMsforTrophicLevels), a genome-scale metabolic model of Rhinopithecus bieti: 55 reactions and 9 genes.

1. Long-Chain-Fatty-Acid Coenzyme A Ligase, EC 6.2.1.3
   AMP + lauroyl-CoA + PPi <-> ATP + CoA + lauric acid  (endoplasmic reticulum)
   Genes: ACSL3 or ACSL6 or ACSBG2 or ACSBG1 or SLC27A2 or ACSL1 or MEIKIN or LOC108542449

2. Long-Chain-Fatty-Acid Coenzyme A Ligase, EC 6.2.1.3
   AMP + PPi + tridecanoyl-CoA <-> ATP + CoA + tridecylic acid  (endoplasmic reticulum)
   Genes: ACSL3 or ACSL6 or ACSBG2 or ACSBG1 or SLC27A2 or ACSL1 or MEIKIN or LOC108542449

3. Long-Chain-Fatty-Acid Coenzyme A Ligase, EC 6.2.1.3
   AMP + myristoyl-CoA + PPi <-> ATP + CoA + myristic acid  (endoplasmic reticulum)
   Genes: ACSL3 or ACSL6 or ACSBG2 or ACSBG1 or SLC27A2 or ACSL1 or MEIKIN or LOC108542449

4. Long-Chain-Fatty-Acid Coenzyme A Ligase, EC 6.2.1.3
   5-tetradecenoyl-CoA + AMP + PPi <-> ATP + CoA + physeteric acid  (endoplasmic reticulum)
   Genes: ACSL3 or ACSL6 or ACSBG2 or ACSBG1 or SLC27A2 or ACSL1 or MEIKIN or LOC108542449

5. Long-Chain-Fatty-Acid Coenzyme A Ligase, EC 6.2.1.3
   (9E)-tetradecenoic acid + ATP + CoA <-> (9E)-tetradecenoyl-CoA + AMP + PPi  (endoplasmic reticulum)
   Genes: ACSL3 or ACSL6 or ACSBG2 or ACSBG1 or SLC27A2 or ACSL1 or MEIKIN or LOC108542449

6. Long-Chain-Fatty-Acid Coenzyme A Ligase, EC 6.2.1.3
   (7Z)-tetradecenoic acid + ATP + CoA <-> (7Z)-tetradecenoyl-CoA + AMP + PPi  (endoplasmic reticulum)
   Genes: ACSL3 or ACSL6 or ACSBG2 or ACSBG1 or SLC27A2 or ACSL1 or MEIKIN or LOC108542449

7. Long-Chain-Fatty-Acid Coenzyme A Ligase, EC 6.2.1.3
   AMP + pentadecanoyl-CoA + PPi <-> ATP + CoA + pentadecylic acid  (endoplasmic reticulum)
   Genes: ACSL3 or ACSL6 or ACSBG2 or ACSBG1 or SLC27A2 or ACSL1 or MEIKIN or LOC108542449

8. HMR_2949, EC 6.2.1.3
   AMP + palmitoyl-CoA + PPi <-> ATP + CoA + palmitate  (endoplasmic reticulum)
   Genes: ACSL3 or ACSL6 or ACSBG2 or ACSBG1 or SLC27A2 or ACSL1 or MEIKIN or LOC108542449
   Evidence: PMID 8584017, 10548543, 17379924, 17681178

9. Long-Chain-Fatty-Acid Coenzyme A Ligase, EC 6.2.1.3
   7-hexadecenoyl-CoA + AMP + PPi <-> 7-palmitoleic acid + ATP + CoA  (endoplasmic reticulum)
   Genes: ACSL3 or ACSL6 or ACSBG2 or ACSBG1 or SLC27A2 or ACSL1 or MEIKIN or LOC108542449

10. HMR_2952, EC 6.2.1.3
   AMP + palmitoleoyl-CoA + PPi <-> ATP + CoA + palmitolate  (endoplasmic reticulum)
   Genes: ACSL3 or ACSL6 or ACSBG2 or ACSBG1 or SLC27A2 or ACSL1 or MEIKIN or LOC108542449
   Evidence: PMID 8584017, 9784915, 10479480

11. Long-Chain-Fatty-Acid Coenzyme A Ligase, EC 6.2.1.3
   AMP + heptadecanoyl-CoA + PPi <-> ATP + CoA + margaric acid  (endoplasmic reticulum)
   Genes: ACSL3 or ACSL6 or ACSBG2 or ACSBG1 or SLC27A2 or ACSL1 or MEIKIN or LOC108542449

12. Long-Chain-Fatty-Acid Coenzyme A Ligase, EC 6.2.1.3
   (10Z)-heptadecenoic acid + ATP + CoA <-> (10Z)-heptadecenoyl-CoA + AMP + PPi  (endoplasmic reticulum)
   Genes: ACSL3 or ACSL6 or ACSBG2 or ACSBG1 or SLC27A2 or ACSL1 or MEIKIN or LOC108542449

13. Long-Chain-Fatty-Acid Coenzyme A Ligase, EC 6.2.1.3
   9-heptadecenoyl-CoA + AMP + PPi <-> 9-heptadecylenic acid + ATP + CoA  (endoplasmic reticulum)
   Genes: ACSL3 or ACSL6 or ACSBG2 or ACSBG1 or SLC27A2 or ACSL1 or MEIKIN or LOC108542449

14. Long-Chain-Fatty-Acid Coenzyme A Ligase, EC 6.2.1.3
   AMP + PPi + stearoyl-CoA <-> ATP + CoA + stearate  (endoplasmic reticulum)
   Genes: LOC108536227 or ACSL3 or ACSL6 or ACSBG2 or ACSBG1 or SLC27A2 or ACSL1 or MEIKIN or LOC108542449
   Evidence: PMID 8584017

15. HMR_2959, EC 6.2.1.3
   ATP + CoA + oleate -> AMP + oleoyl-CoA + PPi  (endoplasmic reticulum)
   Genes: ACSL3 or ACSL6 or ACSBG2 or ACSBG1 or SLC27A2 or ACSL1 or MEIKIN or LOC108542449
   Evidence: PMID 8584017

16. Long-Chain-Fatty-Acid Coenzyme A Ligase, EC 6.2.1.3
   (9E)-octadecenoyl-CoA + AMP + PPi <-> ATP + CoA + elaidate  (endoplasmic reticulum)
   Genes: ACSL3 or ACSL6 or ACSBG2 or ACSBG1 or SLC27A2 or ACSL1 or MEIKIN or LOC108542449

17. Long-Chain-Fatty-Acid Coenzyme A Ligase, EC 6.2.1.3
   (13Z)-octadecenoic acid + ATP + CoA <-> (13Z)-octadecenoyl-CoA + AMP + PPi  (endoplasmic reticulum)
   Genes: ACSL3 or ACSL6 or ACSBG2 or ACSBG1 or SLC27A2 or ACSL1 or MEIKIN or LOC108542449

18. Long-Chain-Fatty-Acid Coenzyme A Ligase, EC 6.2.1.3
   AMP + cis-vaccenoyl-CoA + PPi <-> ATP + cis-vaccenic acid + CoA  (endoplasmic reticulum)
   Genes: ACSL3 or ACSL6 or ACSBG2 or ACSBG1 or SLC27A2 or ACSL1 or MEIKIN or LOC108542449

19. Long-Chain-Fatty-Acid Coenzyme A Ligase, EC 6.2.1.3
   (6Z,9Z)-octadecadienoic acid + ATP + CoA <-> (6Z,9Z)-octadecadienoyl-CoA + AMP + PPi  (endoplasmic reticulum)
   Genes: ACSL3 or ACSL6 or ACSBG2 or ACSBG1 or SLC27A2 or ACSL1 or MEIKIN or LOC108542449

20. Long-Chain-Fatty-Acid Coenzyme A Ligase, EC 6.2.1.3
   AMP + nonadecanoyl-CoA + PPi <-> ATP + CoA + nonadecylic acid  (endoplasmic reticulum)
   Genes: ACSL3 or ACSL6 or ACSBG2 or ACSBG1 or SLC27A2 or ACSL1 or MEIKIN or LOC108542449

21. Long-Chain-Fatty-Acid Coenzyme A Ligase, EC 6.2.1.3
   AMP + eicosanoyl-CoA + PPi <-> ATP + CoA + eicosanoate  (endoplasmic reticulum)
   Genes: ACSL3 or ACSL6 or ACSBG2 or ACSBG1 or SLC27A2 or ACSL1 or MEIKIN or LOC108542449

22. Long-Chain-Fatty-Acid Coenzyme A Ligase, EC 6.2.1.3
   (11Z)-eicosenoyl-CoA + AMP + PPi <-> ATP + cis-gondoic acid + CoA  (endoplasmic reticulum)
   Genes: ACSL3 or ACSL6 or ACSBG2 or ACSBG1 or SLC27A2 or ACSL1 or MEIKIN or LOC108542449

23. Long-Chain-Fatty-Acid Coenzyme A Ligase, EC 6.2.1.3
   (13Z)-eicosenoic acid + ATP + CoA <-> (13Z)-eicosenoyl-CoA + AMP + PPi  (endoplasmic reticulum)
   Genes: ACSL3 or ACSL6 or ACSBG2 or ACSBG1 or SLC27A2 or ACSL1 or MEIKIN or LOC108542449

24. Long-Chain-Fatty-Acid Coenzyme A Ligase, EC 6.2.1.3
   9-eicosenoic acid + ATP + CoA <-> 9-eicosenoyl-CoA + AMP + PPi  (endoplasmic reticulum)
   Genes: ACSL3 or ACSL6 or ACSBG2 or ACSBG1 or SLC27A2 or ACSL1 or MEIKIN or LOC108542449

25. Long-Chain-Fatty-Acid Coenzyme A Ligase, EC 6.2.1.3
   (8Z,11Z)-eicosadienoyl-CoA + AMP + PPi <-> 8,11-eicosadienoic acid + ATP + CoA  (endoplasmic reticulum)
   Genes: ACSL3 or ACSL6 or ACSBG2 or ACSBG1 or SLC27A2 or ACSL1 or MEIKIN or LOC108542449

26. Long-Chain-Fatty-Acid Coenzyme A Ligase, EC 6.2.1.3
   (5Z,8Z,11Z)-eicosatrienoyl-CoA + AMP + PPi <-> ATP + CoA + mead acid  (endoplasmic reticulum)
   Genes: ACSL3 or ACSL6 or ACSBG2 or ACSBG1 or SLC27A2 or ACSL1 or MEIKIN or LOC108542449

27. Long-Chain-Fatty-Acid Coenzyme A Ligase, EC 6.2.1.3
   AMP + heneicosanoyl-CoA + PPi <-> ATP + CoA + henicosanoic acid  (endoplasmic reticulum)
   Genes: ACSL3 or ACSL6 or ACSBG2 or ACSBG1 or SLC27A2 or ACSL1 or MEIKIN or LOC108542449

28. Long-Chain-Fatty-Acid Coenzyme A Ligase, EC 6.2.1.3
   AMP + docosanoyl-CoA + PPi <-> ATP + behenic acid + CoA  (endoplasmic reticulum)
   Genes: ACSL3 or ACSL6 or ACSBG2 or ACSBG1 or SLC27A2 or ACSL1 or MEIKIN or LOC108542449

29. Long-Chain-Fatty-Acid Coenzyme A Ligase, EC 6.2.1.3
   (13Z)-docosenoyl-CoA + AMP + PPi <-> ATP + cis-erucic acid + CoA  (endoplasmic reticulum)
   Genes: ACSL3 or ACSL6 or ACSBG2 or ACSBG1 or SLC27A2 or ACSL1 or MEIKIN or LOC108542449

30. Long-Chain-Fatty-Acid Coenzyme A Ligase, EC 6.2.1.3
   (11Z)-docosenoyl-CoA + AMP + PPi <-> ATP + cis-cetoleic acid + CoA  (endoplasmic reticulum)
   Genes: ACSL3 or ACSL6 or ACSBG2 or ACSBG1 or SLC27A2 or ACSL1 or MEIKIN or LOC108542449

31. Long-Chain-Fatty-Acid Coenzyme A Ligase, EC 6.2.1.3
   AMP + PPi + tricosanoyl-CoA <-> ATP + CoA + tricosanoic acid  (endoplasmic reticulum)
   Genes: ACSL3 or ACSL6 or ACSBG2 or ACSBG1 or SLC27A2 or ACSL1 or MEIKIN or LOC108542449

32. Long-Chain-Fatty-Acid Coenzyme A Ligase, EC 6.2.1.3
   AMP + PPi + tetracosanoyl-CoA <-> ATP + CoA + lignocerate  (endoplasmic reticulum)
   Genes: ACSL3 or ACSL6 or ACSBG2 or ACSBG1 or SLC27A2 or ACSL1 or MEIKIN or LOC108542449

33. Long-Chain-Fatty-Acid Coenzyme A Ligase, EC 6.2.1.3
   (15Z)-tetracosenoyl-CoA + AMP + PPi <-> ATP + CoA + nervonic acid  (endoplasmic reticulum)
   Genes: ACSL3 or ACSL6 or ACSBG2 or ACSBG1 or SLC27A2 or ACSL1 or MEIKIN or LOC108542449

34. Long-Chain-Fatty-Acid Coenzyme A Ligase, EC 6.2.1.3
   AMP + hexacosanoyl-CoA + PPi <-> ATP + cerotic acid + CoA  (endoplasmic reticulum)
   Genes: ACSL3 or ACSL6 or ACSBG2 or ACSBG1 or SLC27A2 or ACSL1 or MEIKIN or LOC108542449

35. Long-Chain-Fatty-Acid Coenzyme A Ligase, EC 6.2.1.3
   AMP + hexacosenoyl-CoA + PPi <-> ATP + CoA + ximenic acid  (endoplasmic reticulum)
   Genes: ACSL3 or ACSL6 or ACSBG2 or ACSBG1 or SLC27A2 or ACSL1 or MEIKIN or LOC108542449

36. HMR_2981, EC 6.2.1.3
   AMP + linolenoyl-CoA + PPi <-> ATP + CoA + linolenate  (endoplasmic reticulum)
   Genes: ACSL3 or ACSL6 or ACSBG2 or ACSBG1 or SLC27A2 or ACSL1 or MEIKIN or LOC108542449

37. Long-Chain-Fatty-Acid Coenzyme A Ligase, EC 6.2.1.3
   (6Z,9Z,12Z,15Z)-octadecatetraenoyl-CoA + AMP + PPi <-> ATP + CoA + stearidonic acid  (endoplasmic reticulum)
   Genes: ACSL3 or ACSL6 or ACSBG2 or ACSBG1 or SLC27A2 or ACSL1 or MEIKIN or LOC108542449

38. Long-Chain-Fatty-Acid Coenzyme A Ligase, EC 6.2.1.3
   (8Z,11Z,14Z,17Z)-eicosatetraenoyl-CoA + AMP + PPi <-> ATP + CoA + omega-3-arachidonic acid  (endoplasmic reticulum)
   Genes: ACSL3 or ACSL6 or ACSBG2 or ACSBG1 or SLC27A2 or ACSL1 or MEIKIN or LOC108542449

39. HMR_2984, EC 6.2.1.3
   (5Z,8Z,11Z,14Z,17Z)-eicosapentaenoyl-CoA + AMP + PPi <-> ATP + CoA + EPA  (endoplasmic reticulum)
   Genes: ACSL3 or ACSL6 or ACSBG2 or ACSBG1 or SLC27A2 or ACSL1 or MEIKIN or LOC108542449
   Evidence: PMID 10479480, 9784915

40. Long-Chain-Fatty-Acid Coenzyme A Ligase, EC 6.2.1.3
   (7Z,10Z,13Z,16Z,19Z)-docosapentaenoyl-CoA + AMP + PPi <-> ATP + CoA + DPA  (endoplasmic reticulum)
   Genes: ACSL3 or ACSL6 or ACSBG2 or ACSBG1 or SLC27A2 or ACSL1 or MEIKIN or LOC108542449

41. Long-Chain-Fatty-Acid Coenzyme A Ligase, EC 6.2.1.3
   (9Z,12Z,15Z,18Z,21Z)-TPA + ATP + CoA <-> (9Z,12Z,15Z,18Z,21Z)-tetracosapentaenoyl-CoA + AMP + PPi  (endoplasmic reticulum)
   Genes: ACSL3 or ACSL6 or ACSBG2 or ACSBG1 or SLC27A2 or ACSL1 or MEIKIN or LOC108542449

42. HMR_2987, EC 6.2.1.3
   (6Z,9Z,12Z,15Z,18Z,21Z)-THA + ATP + CoA <-> (6Z,9Z,12Z,15Z,18Z,21Z)-tetracosahexaenoyl-CoA + AMP + PPi  (endoplasmic reticulum)
   Genes: ACSL3 or ACSL6 or ACSBG2 or ACSBG1 or SLC27A2 or ACSL1 or MEIKIN or LOC108542449
   Evidence: PMID 9784915

43. Long-Chain-Fatty-Acid Coenzyme A Ligase, EC 6.2.1.3
   (4Z,7Z,10Z,13Z,16Z,19Z)-docosahexaenoyl-CoA + AMP + PPi <-> ATP + CoA + DHA  (endoplasmic reticulum)
   Genes: ACSL3 or ACSL6 or ACSBG2 or ACSBG1 or SLC27A2 or ACSL1 or MEIKIN or LOC108542449

44. Long-Chain-Fatty-Acid Coenzyme A Ligase, EC 6.2.1.3
   (11Z,14Z,17Z)-eicosatrienoic acid + ATP + CoA <-> (11Z,14Z,17Z)-eicosatrienoyl-CoA + AMP + PPi  (endoplasmic reticulum)
   Genes: ACSL3 or ACSL6 or ACSBG2 or ACSBG1 or SLC27A2 or ACSL1 or MEIKIN or LOC108542449

45. Long-Chain-Fatty-Acid Coenzyme A Ligase, EC 6.2.1.3
   13,16,19-docosatrienoic acid + ATP + CoA <-> 13,16,19-docosatrienoyl-CoA + AMP + PPi  (endoplasmic reticulum)
   Genes: ACSL3 or ACSL6 or ACSBG2 or ACSBG1 or SLC27A2 or ACSL1 or MEIKIN or LOC108542449

46. HMR_2991, EC 6.2.1.3
   AMP + linoleoyl-CoA + PPi <-> ATP + CoA + linoleate  (endoplasmic reticulum)
   Genes: ACSL3 or ACSL6 or ACSBG2 or ACSBG1 or SLC27A2 or ACSL1 or MEIKIN or LOC108542449
   Evidence: PMID 8584017

47. HMR_2992, EC 6.2.1.3
   AMP + gamma-linolenoyl-CoA + PPi <-> ATP + CoA + gamma-linolenate  (endoplasmic reticulum)
   Genes: ACSL3 or ACSL6 or ACSBG2 or ACSBG1 or SLC27A2 or ACSL1 or MEIKIN or LOC108542449
   Evidence: PMID 8584017

48. Long-Chain-Fatty-Acid Coenzyme A Ligase, EC 6.2.1.3
   AMP + dihomo-gamma-linolenoyl-CoA + PPi <-> ATP + CoA + dihomo-gamma-linolenate  (endoplasmic reticulum)
   Genes: ACSL3 or ACSL6 or ACSBG2 or ACSBG1 or SLC27A2 or ACSL1 or MEIKIN or LOC108542449

49. HMR_2996, EC 6.2.1.3
   AMP + arachidonyl-CoA + PPi <-> arachidonate + ATP + CoA  (endoplasmic reticulum)
   Genes: ACSL3 or ACSL6 or ACSBG2 or ACSBG1 or SLC27A2 or ACSL1 or MEIKIN or LOC108542449
   Evidence: PMID 8584017, 12525535, 11889465

50. Long-Chain-Fatty-Acid Coenzyme A Ligase, EC 6.2.1.3
   (7Z,10Z,13Z,16Z)-docosatetraenoyl-CoA + AMP + PPi <-> adrenic acid + ATP + CoA  (endoplasmic reticulum)
   Genes: ACSL3 or ACSL6 or ACSBG2 or ACSBG1 or SLC27A2 or ACSL1 or MEIKIN or LOC108542449

51. Long-Chain-Fatty-Acid Coenzyme A Ligase, EC 6.2.1.3
   (9Z,12Z,15Z,18Z)-TTA + ATP + CoA <-> (9Z,12Z,15Z,18Z)-tetracosatetraenoyl-CoA + AMP + PPi  (endoplasmic reticulum)
   Genes: ACSL3 or ACSL6 or ACSBG2 or ACSBG1 or SLC27A2 or ACSL1 or MEIKIN or LOC108542449

52. HMR_3000, EC 6.2.1.3
   (6Z,9Z,12Z,15Z,18Z)-TPA + ATP + CoA <-> (6Z,9Z,12Z,15Z,18Z)-tetracosapentaenoyl-CoA + AMP + PPi  (endoplasmic reticulum)
   Genes: ACSL3 or ACSL6 or ACSBG2 or ACSBG1 or SLC27A2 or ACSL1 or MEIKIN or LOC108542449
   Evidence: PMID 10479480, 9784915

53. Long-Chain-Fatty-Acid Coenzyme A Ligase, EC 6.2.1.3
   (4Z,7Z,10Z,13Z,16Z)-DPA + ATP + CoA <-> (4Z,7Z,10Z,13Z,16Z)-docosapentaenoyl-CoA + AMP + PPi  (endoplasmic reticulum)
   Genes: ACSL3 or ACSL6 or ACSBG2 or ACSBG1 or SLC27A2 or ACSL1 or MEIKIN or LOC108542449

54. Long-Chain-Fatty-Acid Coenzyme A Ligase, EC 6.2.1.3
   (11Z,14Z)-eicosadienoic acid + ATP + CoA <-> (11Z,14Z)-eicosadienoyl-CoA + AMP + PPi  (endoplasmic reticulum)
   Genes: ACSL3 or ACSL6 or ACSBG2 or ACSBG1 or SLC27A2 or ACSL1 or MEIKIN or LOC108542449

55. Long-Chain-Fatty-Acid Coenzyme A Ligase, EC 6.2.1.3
   (13Z,16Z)-docosadienoic acid + ATP + CoA <-> (13Z,16Z)-docosadienoyl-CoA + AMP + PPi  (endoplasmic reticulum)
   Genes: ACSL3 or ACSL6 or ACSBG2 or ACSBG1 or SLC27A2 or ACSL1 or MEIKIN or LOC108542449

Subsystem: Fatty acid activation (endoplasmic reticular)